MapMan bin: Coenzyme metabolism > tetrapyrrol biosynthesis > uroporphyrinogen III formation > uroporphyrinogen III synthase
Species: Zea mays
Database: MapMan bin assignment (PLAZA 5.0)
Identifier: 7.12.2.3
Parent bin: Coenzyme metabolism > tetrapyrrol biosynthesis > uroporphyrinogen III formation

Genes assigned to this bin (1):
- LOC100192907 (uncharacterized LOC100192907)
